Pentose phosphate pathway in Bifidobacterium animalis subsp. lactis AD011

Class: Carbohydrate degradation. Proteins placed by automatic annotation (unreviewed entries).

Sub-pathway: D-ribose 5-phosphate from D-ribulose 5-phosphate (non-oxidative stage)
Step 1 of 1: ribose-5-phosphate isomerase (EC 5.3.1.6). Genes: rpiA (BLA_0399, B8DW50)
  aldehydo-D-ribose 5-phosphate = D-ribulose 5-phosphate [RHEA:14657]

Sub-pathway: D-glyceraldehyde 3-phosphate and beta-D-fructose 6-phosphate from D-ribose 5-phosphate and D-xylulose 5-phosphate (non-oxidative stage)
Step 2 of 3: transaldolase (EC 2.2.1.2). Genes: tal (BLA_1358, B8DUG4)
  D-sedoheptulose 7-phosphate + D-glyceraldehyde 3-phosphate = D-erythrose 4-phosphate + beta-D-fructose 6-phosphate [RHEA:17053]

Sub-pathway: D-ribulose 5-phosphate from D-glucose 6-phosphate (oxidative stage)
Step 1 of 3: glucose-6-phosphate dehydrogenase (NADP(+)) (EC 1.1.1.49); glucose-6-phosphate dehydrogenase [NAD(P)(+)] (EC 1.1.1.363). Genes: zwf (BLA_1010, B8DTH1)
  D-glucose 6-phosphate + NADP(+) = 6-phospho-D-glucono-1,5-lactone + NADPH + H(+) [RHEA:15841]
Step 2 of 3: 6-phosphogluconolactonase (EC 3.1.1.31). Genes: pgl (BLA_1008, B8DTG9)
  6-phospho-D-glucono-1,5-lactone + H2O = 6-phospho-D-gluconate + H(+) [RHEA:12556]
Step 3 of 3: phosphogluconate dehydrogenase (NADP(+)-dependent, decarboxylating) (EC 1.1.1.44). Genes: gnd (BLA_1007, B8DTG8)
  6-phospho-D-gluconate + NADP(+) = D-ribulose 5-phosphate + CO2 + NADPH [RHEA:10116]
